Tetrahydrofolate interconversion in Colletotrichum salicis

Class: One-carbon metabolism. Proteins placed by automatic annotation (unreviewed entries).

Member: glycine hydroxymethyltransferase (EC 2.1.2.1). Genes: CSAL01_09008 (A0A135TL78), CSAL01_03619 (A0A135U043)
  (6R)-5,10-methylene-5,6,7,8-tetrahydrofolate + glycine + H2O = (6S)-5,6,7,8-tetrahydrofolate + L-serine [RHEA:15481]
Member: formate--tetrahydrofolate ligase (EC 6.3.4.3). Genes: CSAL01_02095 (A0A135V631)
  (6S)-5,6,7,8-tetrahydrofolate + formate + ATP = (6R)-10-formyltetrahydrofolate + ADP + phosphate [RHEA:20221]
Other members. Genes: CSAL01_13455 (A0A135UX71), CSAL01_01839 (A0A135V1I5)
